Alanine and Aspartate Metabolism in Bacillus solani FJAT 18043
Subsystem of EMBL GEMs Bacillus solani FJAT 18043, a genome-scale metabolic model of Bacillus solani FJAT 18043. It holds 7 reactions and 13 genes.
The model file names no subsystems; reactions are grouped by the subsystem or pathway that their identifiers have in BiGG, VMH, KEGG or MetaCyc, so a group may be only a fragment of its pathway.

- L-Alanine <=> D-Alanine in the cytosol. Alanine racemase (EC 5.1.1.1), encoded by WP_053474790.1 or WP_082446475.1.
- 2-Oxoglutarate + L-Alanine <=> L-Glutamate + Pyruvate in the cytosol. L-alanine transaminase (EC 2.6.1.2), encoded by WP_053476347.1 or WP_056684792.1 or WP_056686985.1.
- 2-Oxoglutarate + L-Aspartate <=> L-Glutamate + Oxaloacetate in the cytosol. Aspartate transaminase (EC 2.6.1.1), encoded by WP_053476774.1 or WP_053477412.1 or WP_056684792.1 or WP_056686936.1 or WP_056686985.1.
- L-Alanine + Oxaloacetate <=> L-Aspartate + Pyruvate in the cytosol. E L-alanine-alpha-keto acid aminotransferase (EC 2.6.1.12), encoded by WP_053478934.1.
- L-Aspartate + ATP + L-Glutamine + H2O => AMP + L-Asparagine + L-Glutamate + H+ + Diphosphate in the cytosol. Asparagine synthase (glutamine-hydrolysing) (EC 6.3.5.4), encoded by WP_053477409.1 or WP_053478720.1.
- L-Asparagine + H2O => L-Aspartate + Ammonium in the cytosol. L-asparaginase (EC 3.5.1.38), encoded by WP_056685441.1.
- L-Aspartate => Fumarate + Ammonium in the cytosol. L-aspartase (EC 4.3.1.1), encoded by WP_056683976.1.